# Protein biosynthesis > organelle machinery > mitochondrial ribosome > large ribosomal subunit proteome > component mtRPL14

Organism: Arabidopsis thaliana
Source: MapMan bin assignment (PLAZA 5.0)

Genes assigned to this bin (2):
- HLL (Ribosomal protein L14p/L23e family protein)
- AT5G46160 (Ribosomal protein L14p/L23e family protein)

Identifier: 17.7.1.1.13
Parent bin: Protein biosynthesis > organelle machinery > mitochondrial ribosome > large ribosomal subunit proteome
